Transport in Flavobacterium frigidarium
Subsystem of Flavobacterium_frigidarium_S12_bc09_testmultiplegenomes (TheMEMOLab/SalmonMicrobialGenomeAtlas_SMGA), a genome-scale metabolic model of Flavobacterium frigidarium. It holds 84 reactions and 77 genes.
The model file names no subsystems; reactions are grouped by the subsystem or pathway that their identifiers have in BiGG, VMH, KEGG or MetaCyc, so a group may be only a fragment of its pathway.

reaction | equation | compartment | EC | gene rule | PMID
phosphate transporting ATPase | ATP [cytosol] + H2O [cytosol] + Phosphate [extracellular space] => H+ [cytosol] + ADP [cytosol] + 2 Phosphate [cytosol] | several | 3.6.3.27, 3.A.1.7.-, 7.3.2.1 | Flavobacterium_frigidarium_S12_bc09__testmultiplegenomes.RAST.CDS.255 or Flavobacterium_frigidarium_S12_bc09__testmultiplegenomes.RAST.CDS.256 or Flavobacterium_frigidarium_S12_bc09__testmultiplegenomes.RAST.CDS.258 or Flavobacterium_frigidarium_S12_bc09__testmultiplegenomes.RAST.CDS.130 or Flavobacterium_frigidarium_S12_bc09__testmultiplegenomes.RAST.CDS.257 | -
Heme transport via ABC system | ATP [cytosol] + H2O [cytosol] + Protoheme [extracellular space] <=> H+ [cytosol] + ADP [cytosol] + Phosphate [cytosol] + Protoheme [cytosol] | several | - | unknown gene | -
Vitamin ABC transport | ATP [cytosol] + H2O [cytosol] + cbl3 [extracellular space] => H+ [cytosol] + ADP [cytosol] + Phosphate [cytosol] + cbl3 [cytosol] | several | - | Flavobacterium_frigidarium_S12_bc09__testmultiplegenomes.RAST.CDS.2459 or Flavobacterium_frigidarium_S12_bc09__testmultiplegenomes.RAST.CDS.2460 or Flavobacterium_frigidarium_S12_bc09__testmultiplegenomes.RAST.CDS.2461 | -
ATP phosphohydrolase ferric ion transporting | ATP [cytosol] + H2O [cytosol] + Iron (Fe3+) [extracellular space] => H+ [cytosol] + ADP [cytosol] + Phosphate [cytosol] + Iron (Fe3+) [cytosol] | several | 3.6.3.30, 7.2.2.e | unknown gene | -
TRANS RXNBWI 115525cemaizeexpNA plus | 2 H+ [cytosol] + Sodium [extracellular space] <=> 2 H+ [extracellular space] + Sodium [cytosol] | several | - | Flavobacterium_frigidarium_S12_bc09__testmultiplegenomes.RAST.CDS.2248 or (Flavobacterium_frigidarium_S12_bc09__testmultiplegenomes.RAST.CDS.916 or Flavobacterium_frigidarium_S12_bc09__testmultiplegenomes.RAST.CDS.2621) or Flavobacterium_frigidarium_S12_bc09__testmultiplegenomes.RAST.CDS.342 or Flavobacterium_frigidarium_S12_bc09__testmultiplegenomes.RAST.CDS.2144 or (Flavobacterium_frigidarium_S12_bc09__testmultiplegenomes.RAST.CDS.3122 or Flavobacterium_frigidarium_S12_bc09__testmultiplegenomes.RAST.CDS.3121) or Flavobacterium_frigidarium_S12_bc09__testmultiplegenomes.RAST.CDS.1124 or Flavobacterium_frigidarium_S12_bc09__testmultiplegenomes.RAST.CDS.527 or Flavobacterium_frigidarium_S12_bc09__testmultiplegenomes.RAST.CDS.2865 | -
TRANS RXNBWI 115637cemaizeexpL ASPARTATE | L-Aspartate [extracellular space] + H+ [extracellular space] <=> H+ [cytosol] + L-Aspartate [cytosol] | several | - | Flavobacterium_frigidarium_S12_bc09__testmultiplegenomes.RAST.CDS.1972 | -
D glucose transport via PEP Pyr PTS | D-Glucose [extracellular space] + Phosphoenolpyruvate [cytosol] => Pyruvate [cytosol] + D-Glucose 6-phosphate [cytosol] | several | - | unknown gene | -
TRANS RXNBWI 115637cemaizeexpLEU | H+ [extracellular space] + L-Leucine [extracellular space] <=> H+ [cytosol] + L-Leucine [cytosol] | several | - | unknown gene | -
TRANS RXNBWI 115637cemaizeexpILE | H+ [extracellular space] + L-Isoleucine [extracellular space] <=> H+ [cytosol] + L-Isoleucine [cytosol] | several | - | unknown gene | -
folate transport via proton simport | Folate [extracellular space] + H+ [extracellular space] <=> H+ [cytosol] + Folate [cytosol] | several | - | unknown gene | -
TRANS RXNBWI 115637cemaizeexpGLT | L-Glutamate [extracellular space] + H+ [extracellular space] <=> H+ [cytosol] + L-Glutamate [cytosol] | several | - | Flavobacterium_frigidarium_S12_bc09__testmultiplegenomes.RAST.CDS.1972 | -
TRANS RXNBWI 115637cemaizeexpHIS | H+ [extracellular space] + L-Histidine [extracellular space] <=> H+ [cytosol] + L-Histidine [cytosol] | several | - | unknown gene | -
TRANS RXNBWI 115637cemaizeexpTHR | H+ [extracellular space] + L-Threonine [extracellular space] <=> H+ [cytosol] + L-Threonine [cytosol] | several | - | unknown gene | -
TRANS RXNBWI 115637cemaizeexpTYR | H+ [extracellular space] + L-Tyrosine [extracellular space] <=> H+ [cytosol] + L-Tyrosine [cytosol] | several | 2.A.3.1.- | unknown gene | -
TRANS RXNBWI 115637cemaizeexpARG | L-Arginine [extracellular space] + H+ [extracellular space] <=> H+ [cytosol] + L-Arginine [cytosol] | several | - | unknown gene | -
L lysine transport out via proton antiport reversible | H+ [extracellular space] + L-Lysine [cytosol] <=> H+ [cytosol] + L-Lysine [extracellular space] | several | - | unknown gene | -
TRANS RXNBWI 115637cemaizeexpPHE | H+ [extracellular space] + L-Phenylalanine [extracellular space] <=> H+ [cytosol] + L-Phenylalanine [cytosol] | several | 2.A.3.1.- | unknown gene | -
TRANS RXNBWI 115637cemaizeexpSER | H+ [extracellular space] + L-Serine [extracellular space] <=> H+ [cytosol] + L-Serine [cytosol] | several | 2.A.42.-.- | unknown gene | -
Pantothenate reversible transport via proton symport | H+ [extracellular space] + pnto_R [extracellular space] <=> H+ [cytosol] + pnto_R [cytosol] | several | - | unknown gene | -
Nicotinate transport Plasma membrane | Nicotinate [extracellular space] <=> Nicotinate [cytosol] | several | - | unknown gene | -
Inorganic phosphate transporter | H+ [cytosol] + Phosphate [cytosol] => H+ [extracellular space] + Phosphate [extracellular space] | several | 2.A.20.-.- | Flavobacterium_frigidarium_S12_bc09__testmultiplegenomes.RAST.CDS.2088 | -
TRANS RXNBWI 115401cemaizeexpOH | H2O [extracellular space] <=> H2O [cytosol] | several | - | unknown gene | -
TRANS RXN 173ce | Ammonium [extracellular space] <=> Ammonium [cytosol] | several | - | Flavobacterium_frigidarium_S12_bc09__testmultiplegenomes.RAST.CDS.2219 or Flavobacterium_frigidarium_S12_bc09__testmultiplegenomes.RAST.CDS.2128 | -
CO2 transporter via diffusion | CO2 [extracellular space] <=> CO2 [cytosol] | several | - | unknown gene | -
TRANS RXNAVI 26568ce | O2 [extracellular space] => O2 [cytosol] | several | - | unknown gene | -
TRANS RXNBWI 115637cemaizeexpL ALPHA ALANINE | L-Alanine [extracellular space] + H+ [extracellular space] <=> H+ [cytosol] + L-Alanine [cytosol] | several | - | unknown gene | -
arsenobetaine transport in via proton symport | ARSENOBETAINE C5H11AsO2 [extracellular space] + H+ [extracellular space] <=> H+ [cytosol] + ARSENOBETAINE C5H11AsO2 [cytosol] | several | - | Flavobacterium_frigidarium_S12_bc09__testmultiplegenomes.RAST.CDS.1904 | -
TRANS RXNBWI 115637cemaizeexpASN | L-Asparagine [extracellular space] + H+ [extracellular space] <=> H+ [cytosol] + L-Asparagine [cytosol] | several | - | unknown gene | -
calcium transport inout via proton antiporter | H+ [cytosol] + Calcium [extracellular space] => H+ [extracellular space] + Calcium [cytosol] | several | 2.A.19.-.- | unknown gene | -
Cadmium translocating P type ATPase | ATP [cytosol] + H2O [cytosol] + Cadmium [cytosol] => H+ [cytosol] + ADP [cytosol] + Phosphate [cytosol] + Cadmium [extracellular space] | several | 3.6.3.3, 3.6.3.46, 3.A.3.-.- | Flavobacterium_frigidarium_S12_bc09__testmultiplegenomes.RAST.CDS.2056 or Flavobacterium_frigidarium_S12_bc09__testmultiplegenomes.RAST.CDS.1978 or Flavobacterium_frigidarium_S12_bc09__testmultiplegenomes.RAST.CDS.2065 or Flavobacterium_frigidarium_S12_bc09__testmultiplegenomes.RAST.CDS.2059 or Flavobacterium_frigidarium_S12_bc09__testmultiplegenomes.RAST.CDS.1979 or Flavobacterium_frigidarium_S12_bc09__testmultiplegenomes.RAST.CDS.436 | -
oligopeptide transporting ATPase | ATP [cytosol] + H2O [cytosol] + Cys Gly [extracellular space] => H+ [cytosol] + ADP [cytosol] + Phosphate [cytosol] + Cys Gly [cytosol] | several | 3.6.3.23, 3.A.1.5.- | Flavobacterium_frigidarium_S12_bc09__testmultiplegenomes.RAST.CDS.1250 or Flavobacterium_frigidarium_S12_bc09__testmultiplegenomes.RAST.CDS.2853 or Flavobacterium_frigidarium_S12_bc09__testmultiplegenomes.RAST.CDS.692 or Flavobacterium_frigidarium_S12_bc09__testmultiplegenomes.RAST.CDS.1075 or Flavobacterium_frigidarium_S12_bc09__testmultiplegenomes.RAST.CDS.3185 | -
Glycine betaine transport via proton symport reversible | Glycine betaine [extracellular space] + H+ [extracellular space] <=> H+ [cytosol] + Glycine betaine [cytosol] | several | 2.A.1.6.- | Flavobacterium_frigidarium_S12_bc09__testmultiplegenomes.RAST.CDS.1904 | -
TRANS RXNBWI 115637cemaizeexpGLY | Glycine [extracellular space] + H+ [extracellular space] <=> H+ [cytosol] + Glycine [cytosol] | several | 2.A.3.1.- | unknown gene | -
manganese transport in via proton symport | H+ [extracellular space] + Manganese [extracellular space] => H+ [cytosol] + Manganese [cytosol] | several | 2.A.55.-.- | Flavobacterium_frigidarium_S12_bc09__testmultiplegenomes.RAST.CDS.3169 | -
nitrite transport in via proton symport reversible | H+ [extracellular space] + Nitrite [extracellular space] <=> H+ [cytosol] + Nitrite [cytosol] | several | - | Flavobacterium_frigidarium_S12_bc09__testmultiplegenomes.RAST.CDS.2231 | -
nitrate transport in via proton symport | H+ [extracellular space] + Nitrate [extracellular space] => H+ [cytosol] + Nitrate [cytosol] | several | - | Flavobacterium_frigidarium_S12_bc09__testmultiplegenomes.RAST.CDS.2231 | -
Nitrate reductase Ubiquinol 8 periplasm | 2 H+ [cytosol] + Nitrate [cytosol] + Ubiquinol-8 [cytosol] => H2O [cytosol] + 2 H+ [extracellular space] + Nitrite [cytosol] + Ubiquinone-8 [cytosol] | several | 1.7.99.4 | Flavobacterium_frigidarium_S12_bc09__testmultiplegenomes.RAST.CDS.2236 or Flavobacterium_frigidarium_S12_bc09__testmultiplegenomes.RAST.CDS.2235 | -
Nitrate reductase Menaquinol 8 periplasm | 2 H+ [cytosol] + Nitrate [cytosol] + Menaquinol 8 [cytosol] => H2O [cytosol] + 2 H+ [extracellular space] + Nitrite [cytosol] + Menaquinone 8 [cytosol] | several | - | (Flavobacterium_frigidarium_S12_bc09__testmultiplegenomes.RAST.CDS.2235 or Flavobacterium_frigidarium_S12_bc09__testmultiplegenomes.RAST.CDS.2236) or Flavobacterium_frigidarium_S12_bc09__testmultiplegenomes.RAST.CDS.2226 | -
Nitrate reductase cytochrome c type 2 protons translocated | 3 H+ [extracellular space] + Nitrate [cytosol] + cytcr [cytosol] => H2O [cytosol] + Nitrite [cytosol] + cytcox [cytosol] | several | - | Flavobacterium_frigidarium_S12_bc09__testmultiplegenomes.RAST.CDS.2227 or (Flavobacterium_frigidarium_S12_bc09__testmultiplegenomes.RAST.CDS.2236 or Flavobacterium_frigidarium_S12_bc09__testmultiplegenomes.RAST.CDS.2235) or Flavobacterium_frigidarium_S12_bc09__testmultiplegenomes.RAST.CDS.2226 | -
cytochrome c reductase ubiquinol 2 protons | Ubiquinol-8 [cytosol] + 2 cytcox [cytosol] => 2 H+ [extracellular space] + Ubiquinone-8 [cytosol] + 2 cytcr [cytosol] | several | - | unknown gene | -
cytochrome c oxidase 2 protons translocated | 6 H+ [cytosol] + 0.5 O2 [cytosol] + cytcr [cytosol] => H2O [cytosol] + 4 H+ [extracellular space] + cytcox [cytosol] | several | - | unknown gene | -
TRANS RXNBWI 115637cemaizeexpPRO | H+ [extracellular space] + L-Proline [extracellular space] <=> H+ [cytosol] + L-Proline [cytosol] | several | - | unknown gene | -
riboflavin transport in via proton symport | H+ [extracellular space] + Riboflavin [extracellular space] <=> H+ [cytosol] + Riboflavin [cytosol] | several | - | unknown gene | -
sulfate transport in via proton symport | H+ [extracellular space] + Sulfate [extracellular space] <=> H+ [cytosol] + Sulfate [cytosol] | several | 2.A.53.-.- | Flavobacterium_frigidarium_S12_bc09__testmultiplegenomes.RAST.CDS.899 | -
spermidine transport in via proton antiport | H+ [extracellular space] + Spermidine [cytosol] <=> H+ [cytosol] + Spermidine [extracellular space] | several | - | unknown gene | -
TRANS RXNBWI 115637cemaizeexpTRP | H+ [extracellular space] + L-Tryptophan [extracellular space] <=> H+ [cytosol] + L-Tryptophan [cytosol] | several | 2.A.3.1.- | unknown gene | -
TRANS RXNBWI 115637cemaizeexpVAL | H+ [extracellular space] + L-Valine [extracellular space] <=> H+ [cytosol] + L-Valine [cytosol] | several | - | unknown gene | -
D xylose transport in via proton symport | H+ [extracellular space] + D-Xylose [extracellular space] <=> H+ [cytosol] + D-Xylose [cytosol] | several | - | Flavobacterium_frigidarium_S12_bc09__testmultiplegenomes.RAST.CDS.2526 | -
TRANS RXNBWI 115572cemaizeexpXANTHOSINE | H+ [extracellular space] + Xanthosine [extracellular space] <=> H+ [cytosol] + Xanthosine [cytosol] | several | - | Flavobacterium_frigidarium_S12_bc09__testmultiplegenomes.RAST.CDS.1445 | -
Transport of putrescine extracellular | H+ [extracellular space] + Putrescine [extracellular space] <=> H+ [cytosol] + Putrescine [cytosol] | several | - | unknown gene | -
1 2 diacylglycerol transport via flipping periplasm to cytoplasm n C18 0 | 1,2-Diacyl-sn-glycerol (dioctadecanoyl, n-C18:0) [extracellular space] => 1,2-Diacyl-sn-glycerol (dioctadecanoyl, n-C18:0) [cytosol] | several | - | unknown gene | -
Adenosylcobalamin transport via ABC system periplasm | ATP [cytosol] + H2O [cytosol] + Adenosylcobalamin [extracellular space] => H+ [cytosol] + ADP [cytosol] + Phosphate [cytosol] + Adenosylcobalamin [cytosol] | several | 3.6.3.33 | Flavobacterium_frigidarium_S12_bc09__testmultiplegenomes.RAST.CDS.2460 or Flavobacterium_frigidarium_S12_bc09__testmultiplegenomes.RAST.CDS.2459 or Flavobacterium_frigidarium_S12_bc09__testmultiplegenomes.RAST.CDS.2461 | -
D alanyl D alanine DalaDala transport via ABC system periplasm | ATP [cytosol] + H2O [cytosol] + D-Alanyl-D-alanine [extracellular space] => H+ [cytosol] + ADP [cytosol] + Phosphate [cytosol] + D-Alanyl-D-alanine [cytosol] | several | 3.6.3.23 | Flavobacterium_frigidarium_S12_bc09__testmultiplegenomes.RAST.CDS.2853 or Flavobacterium_frigidarium_S12_bc09__testmultiplegenomes.RAST.CDS.692 or Flavobacterium_frigidarium_S12_bc09__testmultiplegenomes.RAST.CDS.1075 or Flavobacterium_frigidarium_S12_bc09__testmultiplegenomes.RAST.CDS.3185 or Flavobacterium_frigidarium_S12_bc09__testmultiplegenomes.RAST.CDS.1250 | -
ABC 5 RXNcp | ATP [cytosol] + H2O [cytosol] + Cob(I)alamin [extracellular space] => H+ [cytosol] + ADP [cytosol] + Phosphate [cytosol] + Cob(I)alamin [cytosol] | several | 3.6.3.33 | (Flavobacterium_frigidarium_S12_bc09__testmultiplegenomes.RAST.CDS.2457 or Flavobacterium_frigidarium_S12_bc09__testmultiplegenomes.RAST.CDS.2458) or Flavobacterium_frigidarium_S12_bc09__testmultiplegenomes.RAST.CDS.2459 or Flavobacterium_frigidarium_S12_bc09__testmultiplegenomes.RAST.CDS.2460 or Flavobacterium_frigidarium_S12_bc09__testmultiplegenomes.RAST.CDS.2461 | -
TRANS RXN 99cp | Choline [extracellular space] + H+ [extracellular space] <=> H+ [cytosol] + Choline [cytosol] | several | - | Flavobacterium_frigidarium_S12_bc09__testmultiplegenomes.RAST.CDS.2270 | -
chloride Cl 1 transport via diffusion extracellular to periplasm | Chloride [cytosol] <=> Chloride [extracellular space] | several | - | (Flavobacterium_frigidarium_S12_bc09__testmultiplegenomes.RAST.CDS.956 or Flavobacterium_frigidarium_S12_bc09__testmultiplegenomes.RAST.CDS.1677) or (Flavobacterium_frigidarium_S12_bc09__testmultiplegenomes.RAST.CDS.956 or Flavobacterium_frigidarium_S12_bc09__testmultiplegenomes.RAST.CDS.1677) | -
cobalt Co plus 2 transport via diffusion extracellular to periplasm | Co2+ [cytosol] <=> Co2+ [extracellular space] | several | - | Flavobacterium_frigidarium_S12_bc09__testmultiplegenomes.RAST.CDS.1053 or Flavobacterium_frigidarium_S12_bc09__testmultiplegenomes.RAST.CDS.2587 | -
cytochrome oxidase bd menaquinol 8 2 protons periplasm | 2 H+ [cytosol] + 0.5 O2 [cytosol] + Menaquinol 8 [cytosol] => H2O [cytosol] + 2 H+ [extracellular space] + Menaquinone 8 [cytosol] | several | - | Flavobacterium_frigidarium_S12_bc09__testmultiplegenomes.RAST.CDS.137 or Flavobacterium_frigidarium_S12_bc09__testmultiplegenomes.RAST.CDS.1171 or Flavobacterium_frigidarium_S12_bc09__testmultiplegenomes.RAST.CDS.1170 | -
iron II transport via diffusion extracellular to periplasm | Fe2+ [cytosol] <=> Fe2+ [extracellular space] | several | - | Flavobacterium_frigidarium_S12_bc09__testmultiplegenomes.RAST.CDS.3166 | -
hydrogen transport via diffusion extracellular to periplasm | Hydrogen [cytosol] <=> Hydrogen [extracellular space] | several | - | unknown gene | -
Mercury Hg plus 2 ABC transporter periplasm | ATP [cytosol] + H2O [cytosol] + Mercury charged 2 [cytosol] => H+ [cytosol] + ADP [cytosol] + Phosphate [cytosol] + Mercury charged 2 [extracellular space] | several | - | Flavobacterium_frigidarium_S12_bc09__testmultiplegenomes.RAST.CDS.1979 or Flavobacterium_frigidarium_S12_bc09__testmultiplegenomes.RAST.CDS.436 or Flavobacterium_frigidarium_S12_bc09__testmultiplegenomes.RAST.CDS.2059 or Flavobacterium_frigidarium_S12_bc09__testmultiplegenomes.RAST.CDS.1978 or Flavobacterium_frigidarium_S12_bc09__testmultiplegenomes.RAST.CDS.2065 or Flavobacterium_frigidarium_S12_bc09__testmultiplegenomes.RAST.CDS.2056 | -
hydrogenase ubiquinone 8 2 protons periplasm | 2 H+ [cytosol] + Hydrogen [cytosol] + Ubiquinone-8 [cytosol] => 2 H+ [extracellular space] + Ubiquinol-8 [cytosol] | several | 1.18.99.1 | Flavobacterium_frigidarium_S12_bc09__testmultiplegenomes.RAST.CDS.1170 | -
NMN permease periplasm | NMN [extracellular space] <=> NMN [cytosol] | several | - | Flavobacterium_frigidarium_S12_bc09__testmultiplegenomes.RAST.CDS.315 | -
Thiamine transporter | H+ [extracellular space] + Thiamin [extracellular space] <=> H+ [cytosol] + Thiamin [cytosol] | several | - | unknown gene | -
TRANS RXNBWI 115637cemaizeexpMET | H+ [extracellular space] + L-Methionine [extracellular space] <=> H+ [cytosol] + L-Methionine [cytosol] | several | - | unknown gene | -
TRANS RXNBWI 115637cemaizeexpGLN | L-Glutamine [extracellular space] + H+ [extracellular space] <=> H+ [cytosol] + L-Glutamine [cytosol] | several | - | unknown gene | -
TRANS RXNBWI 115637cemaizeexpCYS | L-Cysteine [extracellular space] + H+ [extracellular space] <=> H+ [cytosol] + L-Cysteine [cytosol] | several | - | unknown gene | -
Biotin uptake | Biotin [extracellular space] + H+ [extracellular space] <=> H+ [cytosol] + Biotin [cytosol] | several | - | unknown gene | -
S adenosylmethionine permease SAM3 | S-Adenosyl-L-methionine [extracellular space] + H+ [extracellular space] <=> H+ [cytosol] + S-Adenosyl-L-methionine [cytosol] | several | - | unknown gene | -
cytochrome oxidase bo3 ubiquinol 8 25 protons | 2.5 H+ [cytosol] + 0.5 O2 [cytosol] + Ubiquinol-8 [cytosol] => H2O [cytosol] + 2.5 H+ [extracellular space] + Ubiquinone-8 [cytosol] | several | - | (Flavobacterium_frigidarium_S12_bc09__testmultiplegenomes.RAST.CDS.1171 and Flavobacterium_frigidarium_S12_bc09__testmultiplegenomes.RAST.CDS.1170) or Flavobacterium_frigidarium_S12_bc09__testmultiplegenomes.RAST.CDS.137 | -
NADH dehydrogenase ubiquinone 8 35 protons | 4.5 H+ [cytosol] + NADH [cytosol] + Ubiquinone-8 [cytosol] => 3.5 H+ [extracellular space] + NAD+ [cytosol] + Ubiquinol-8 [cytosol] | several | 1.6.5.3 | Flavobacterium_frigidarium_S12_bc09__testmultiplegenomes.RAST.CDS.3095 and Flavobacterium_frigidarium_S12_bc09__testmultiplegenomes.RAST.CDS.3100 and Flavobacterium_frigidarium_S12_bc09__testmultiplegenomes.RAST.CDS.3096 and Flavobacterium_frigidarium_S12_bc09__testmultiplegenomes.RAST.CDS.3091 and Flavobacterium_frigidarium_S12_bc09__testmultiplegenomes.RAST.CDS.3089 and Flavobacterium_frigidarium_S12_bc09__testmultiplegenomes.RAST.CDS.3090 and Flavobacterium_frigidarium_S12_bc09__testmultiplegenomes.RAST.CDS.3094 and Flavobacterium_frigidarium_S12_bc09__testmultiplegenomes.RAST.CDS.3097 and Flavobacterium_frigidarium_S12_bc09__testmultiplegenomes.RAST.CDS.3092 and Flavobacterium_frigidarium_S12_bc09__testmultiplegenomes.RAST.CDS.3088 and Flavobacterium_frigidarium_S12_bc09__testmultiplegenomes.RAST.CDS.3093 and Flavobacterium_frigidarium_S12_bc09__testmultiplegenomes.RAST.CDS.3099 and Flavobacterium_frigidarium_S12_bc09__testmultiplegenomes.RAST.CDS.3098 and Flavobacterium_frigidarium_S12_bc09__testmultiplegenomes.RAST.CDS.3087 | -
Lead Pb plus 2 ABC transporter | ATP [cytosol] + H2O [cytosol] + Pb [cytosol] => H+ [cytosol] + ADP [cytosol] + Phosphate [cytosol] + Pb [extracellular space] | several | - | Flavobacterium_frigidarium_S12_bc09__testmultiplegenomes.RAST.CDS.436 or Flavobacterium_frigidarium_S12_bc09__testmultiplegenomes.RAST.CDS.1979 or Flavobacterium_frigidarium_S12_bc09__testmultiplegenomes.RAST.CDS.2059 or Flavobacterium_frigidarium_S12_bc09__testmultiplegenomes.RAST.CDS.2065 or Flavobacterium_frigidarium_S12_bc09__testmultiplegenomes.RAST.CDS.1978 or Flavobacterium_frigidarium_S12_bc09__testmultiplegenomes.RAST.CDS.2056 | -
Methane Transport | Methane [extracellular space] <=> Methane [cytosol] | several | - | unknown gene | -
Methanol diffusion | Methanol [extracellular space] <=> Methanol [cytosol] | several | - | unknown gene | -
phosphate ABC transporter permease protein | H+ [cytosol] + Diphosphate [cytosol] => H+ [extracellular space] + Diphosphate [extracellular space] | several | - | Flavobacterium_frigidarium_S12_bc09__testmultiplegenomes.RAST.CDS.2088 | -
Pyridoxal transport | Pyridoxal [extracellular space] <=> Pyridoxal [cytosol] | several | - | unknown gene | -
TRANS RXN 187ce | Potassium [cytosol] => Potassium [extracellular space] | several | 1.A.1.-.- | Flavobacterium_frigidarium_S12_bc09__testmultiplegenomes.RAST.CDS.1898 or Flavobacterium_frigidarium_S12_bc09__testmultiplegenomes.RAST.CDS.1897 or Flavobacterium_frigidarium_S12_bc09__testmultiplegenomes.RAST.CDS.780 | -
TRANS RXN 3ce | H+ [extracellular space] + Potassium [extracellular space] <=> H+ [cytosol] + Potassium [cytosol] | several | 2.A.37.-.- | Flavobacterium_frigidarium_S12_bc09__testmultiplegenomes.RAST.CDS.912 | -
ZN2t4 | H+ [cytosol] + Zinc [extracellular space] + Potassium [cytosol] => H+ [extracellular space] + Potassium [extracellular space] + Zinc [cytosol] | several | - | unknown gene | -
K plus importing ATPase | ATP [cytosol] + H2O [cytosol] + Potassium [extracellular space] => H+ [cytosol] + ADP [cytosol] + Phosphate [cytosol] + Potassium [cytosol] | several | 3.6.3.10, 3.6.3.12, 7.2.2.d | Flavobacterium_frigidarium_S12_bc09__testmultiplegenomes.RAST.CDS.1730 or Flavobacterium_frigidarium_S12_bc09__testmultiplegenomes.RAST.CDS.1729 or Flavobacterium_frigidarium_S12_bc09__testmultiplegenomes.RAST.CDS.1731 | -
Copper transporting ATPase | ATP [cytosol] + H2O [cytosol] + Copper [cytosol] => H+ [cytosol] + ADP [cytosol] + Phosphate [cytosol] + Copper [extracellular space] | several | 3.6.3.-, 3.6.3.4, 3.A.3.-.- | Flavobacterium_frigidarium_S12_bc09__testmultiplegenomes.RAST.CDS.2056 or Flavobacterium_frigidarium_S12_bc09__testmultiplegenomes.RAST.CDS.986 or Flavobacterium_frigidarium_S12_bc09__testmultiplegenomes.RAST.CDS.1978 or Flavobacterium_frigidarium_S12_bc09__testmultiplegenomes.RAST.CDS.2065 or Flavobacterium_frigidarium_S12_bc09__testmultiplegenomes.RAST.CDS.2059 or Flavobacterium_frigidarium_S12_bc09__testmultiplegenomes.RAST.CDS.1979 or Flavobacterium_frigidarium_S12_bc09__testmultiplegenomes.RAST.CDS.436 | -
Copper transport via ABC system | ATP [cytosol] + H2O [cytosol] + Copper [extracellular space] => H+ [cytosol] + ADP [cytosol] + Phosphate [cytosol] + Copper [cytosol] | several | - | Flavobacterium_frigidarium_S12_bc09__testmultiplegenomes.RAST.CDS.2065 or Flavobacterium_frigidarium_S12_bc09__testmultiplegenomes.RAST.CDS.1978 or Flavobacterium_frigidarium_S12_bc09__testmultiplegenomes.RAST.CDS.2056 or Flavobacterium_frigidarium_S12_bc09__testmultiplegenomes.RAST.CDS.986 or Flavobacterium_frigidarium_S12_bc09__testmultiplegenomes.RAST.CDS.436 or Flavobacterium_frigidarium_S12_bc09__testmultiplegenomes.RAST.CDS.1979 or Flavobacterium_frigidarium_S12_bc09__testmultiplegenomes.RAST.CDS.2059 | -
TRANS RXN 141ce | Magnesium [cytosol] <=> Magnesium [extracellular space] | several | 1.A.35.-.- | Flavobacterium_frigidarium_S12_bc09__testmultiplegenomes.RAST.CDS.2587 or Flavobacterium_frigidarium_S12_bc09__testmultiplegenomes.RAST.CDS.1053 | -
Mg2 plus importing ATPase | ATP [cytosol] + H2O [cytosol] + Magnesium [extracellular space] => H+ [cytosol] + ADP [cytosol] + Phosphate [cytosol] + Magnesium [cytosol] | several | 3.6.3.2, 7.2.2.m | unknown gene | -

Genes: Flavobacterium_frigidarium_S12_bc09__testmultiplegenomes.RAST.CDS.255, Flavobacterium_frigidarium_S12_bc09__testmultiplegenomes.RAST.CDS.256, Flavobacterium_frigidarium_S12_bc09__testmultiplegenomes.RAST.CDS.258, Flavobacterium_frigidarium_S12_bc09__testmultiplegenomes.RAST.CDS.130, Flavobacterium_frigidarium_S12_bc09__testmultiplegenomes.RAST.CDS.257, Flavobacterium_frigidarium_S12_bc09__testmultiplegenomes.RAST.CDS.2459, Flavobacterium_frigidarium_S12_bc09__testmultiplegenomes.RAST.CDS.2460, Flavobacterium_frigidarium_S12_bc09__testmultiplegenomes.RAST.CDS.2461, Flavobacterium_frigidarium_S12_bc09__testmultiplegenomes.RAST.CDS.1898, Flavobacterium_frigidarium_S12_bc09__testmultiplegenomes.RAST.CDS.1897, Flavobacterium_frigidarium_S12_bc09__testmultiplegenomes.RAST.CDS.780, Flavobacterium_frigidarium_S12_bc09__testmultiplegenomes.RAST.CDS.2248, Flavobacterium_frigidarium_S12_bc09__testmultiplegenomes.RAST.CDS.916, Flavobacterium_frigidarium_S12_bc09__testmultiplegenomes.RAST.CDS.2621, Flavobacterium_frigidarium_S12_bc09__testmultiplegenomes.RAST.CDS.342, Flavobacterium_frigidarium_S12_bc09__testmultiplegenomes.RAST.CDS.2144, Flavobacterium_frigidarium_S12_bc09__testmultiplegenomes.RAST.CDS.3122, Flavobacterium_frigidarium_S12_bc09__testmultiplegenomes.RAST.CDS.3121, Flavobacterium_frigidarium_S12_bc09__testmultiplegenomes.RAST.CDS.1124, Flavobacterium_frigidarium_S12_bc09__testmultiplegenomes.RAST.CDS.527, Flavobacterium_frigidarium_S12_bc09__testmultiplegenomes.RAST.CDS.2865, Flavobacterium_frigidarium_S12_bc09__testmultiplegenomes.RAST.CDS.1972, Flavobacterium_frigidarium_S12_bc09__testmultiplegenomes.RAST.CDS.2088, Flavobacterium_frigidarium_S12_bc09__testmultiplegenomes.RAST.CDS.2219, Flavobacterium_frigidarium_S12_bc09__testmultiplegenomes.RAST.CDS.2128, Flavobacterium_frigidarium_S12_bc09__testmultiplegenomes.RAST.CDS.1904, Flavobacterium_frigidarium_S12_bc09__testmultiplegenomes.RAST.CDS.2056, Flavobacterium_frigidarium_S12_bc09__testmultiplegenomes.RAST.CDS.1978, Flavobacterium_frigidarium_S12_bc09__testmultiplegenomes.RAST.CDS.2065, Flavobacterium_frigidarium_S12_bc09__testmultiplegenomes.RAST.CDS.2059, Flavobacterium_frigidarium_S12_bc09__testmultiplegenomes.RAST.CDS.1979, Flavobacterium_frigidarium_S12_bc09__testmultiplegenomes.RAST.CDS.436, Flavobacterium_frigidarium_S12_bc09__testmultiplegenomes.RAST.CDS.986, Flavobacterium_frigidarium_S12_bc09__testmultiplegenomes.RAST.CDS.1250, Flavobacterium_frigidarium_S12_bc09__testmultiplegenomes.RAST.CDS.2853, Flavobacterium_frigidarium_S12_bc09__testmultiplegenomes.RAST.CDS.692, Flavobacterium_frigidarium_S12_bc09__testmultiplegenomes.RAST.CDS.1075, Flavobacterium_frigidarium_S12_bc09__testmultiplegenomes.RAST.CDS.3185, Flavobacterium_frigidarium_S12_bc09__testmultiplegenomes.RAST.CDS.912, Flavobacterium_frigidarium_S12_bc09__testmultiplegenomes.RAST.CDS.2587, Flavobacterium_frigidarium_S12_bc09__testmultiplegenomes.RAST.CDS.1053, Flavobacterium_frigidarium_S12_bc09__testmultiplegenomes.RAST.CDS.3169, Flavobacterium_frigidarium_S12_bc09__testmultiplegenomes.RAST.CDS.2231, Flavobacterium_frigidarium_S12_bc09__testmultiplegenomes.RAST.CDS.899, Flavobacterium_frigidarium_S12_bc09__testmultiplegenomes.RAST.CDS.2526, Flavobacterium_frigidarium_S12_bc09__testmultiplegenomes.RAST.CDS.1445, Flavobacterium_frigidarium_S12_bc09__testmultiplegenomes.RAST.CDS.2457, Flavobacterium_frigidarium_S12_bc09__testmultiplegenomes.RAST.CDS.2458, Flavobacterium_frigidarium_S12_bc09__testmultiplegenomes.RAST.CDS.2270, Flavobacterium_frigidarium_S12_bc09__testmultiplegenomes.RAST.CDS.956, Flavobacterium_frigidarium_S12_bc09__testmultiplegenomes.RAST.CDS.1677, Flavobacterium_frigidarium_S12_bc09__testmultiplegenomes.RAST.CDS.137, Flavobacterium_frigidarium_S12_bc09__testmultiplegenomes.RAST.CDS.1171, Flavobacterium_frigidarium_S12_bc09__testmultiplegenomes.RAST.CDS.1170, Flavobacterium_frigidarium_S12_bc09__testmultiplegenomes.RAST.CDS.3166, Flavobacterium_frigidarium_S12_bc09__testmultiplegenomes.RAST.CDS.1730, Flavobacterium_frigidarium_S12_bc09__testmultiplegenomes.RAST.CDS.1729, Flavobacterium_frigidarium_S12_bc09__testmultiplegenomes.RAST.CDS.1731, Flavobacterium_frigidarium_S12_bc09__testmultiplegenomes.RAST.CDS.315, Flavobacterium_frigidarium_S12_bc09__testmultiplegenomes.RAST.CDS.2236, Flavobacterium_frigidarium_S12_bc09__testmultiplegenomes.RAST.CDS.2235, Flavobacterium_frigidarium_S12_bc09__testmultiplegenomes.RAST.CDS.2226, Flavobacterium_frigidarium_S12_bc09__testmultiplegenomes.RAST.CDS.3095, Flavobacterium_frigidarium_S12_bc09__testmultiplegenomes.RAST.CDS.3100, Flavobacterium_frigidarium_S12_bc09__testmultiplegenomes.RAST.CDS.3096, Flavobacterium_frigidarium_S12_bc09__testmultiplegenomes.RAST.CDS.3091, Flavobacterium_frigidarium_S12_bc09__testmultiplegenomes.RAST.CDS.3089, Flavobacterium_frigidarium_S12_bc09__testmultiplegenomes.RAST.CDS.3090, Flavobacterium_frigidarium_S12_bc09__testmultiplegenomes.RAST.CDS.3094, Flavobacterium_frigidarium_S12_bc09__testmultiplegenomes.RAST.CDS.3097, Flavobacterium_frigidarium_S12_bc09__testmultiplegenomes.RAST.CDS.3092, Flavobacterium_frigidarium_S12_bc09__testmultiplegenomes.RAST.CDS.3088, Flavobacterium_frigidarium_S12_bc09__testmultiplegenomes.RAST.CDS.3093, Flavobacterium_frigidarium_S12_bc09__testmultiplegenomes.RAST.CDS.3099, Flavobacterium_frigidarium_S12_bc09__testmultiplegenomes.RAST.CDS.3098, Flavobacterium_frigidarium_S12_bc09__testmultiplegenomes.RAST.CDS.3087, Flavobacterium_frigidarium_S12_bc09__testmultiplegenomes.RAST.CDS.2227